O-Antigen repeat unit biosynthesis - Citrobacter sp. TSA-1
KEGG pathway cib00542
Organism: Citrobacter sp. TSA-1 (Prokaryotes > Bacteria > Enterobacteria > Citrobacter)
Derived from the reference map by orthology, which does not show that the pathway is active here.
Class: Metabolism > Glycan biosynthesis and metabolism

O-antigen is a repetitive glycan polymer synthesized as the most variable part in the lipopolysaccharide (LPS) biosynthesis (map00541). Structural diversity of O-antigen repeat units results from genetic diversity as summarized here for completely sequenced Escherichia coli genomes, many of which are for pathogenic strains.

Genes
  wecA (HF677_024360): UDP-N-acetylglucosamine--undecaprenyl-phosphate N-acetylglucosaminephosphotransferase [K02851; EC 2.7.8.33, 2.7.8.35]
